Organism: Candidatus Gullanella endobia, genome GCF_900048035.1 (Gammaproteobacteria); 1 of 5 orthologous groups of one pathway present.

- Lpd, Dihydrolipoyl dehydrogenase (COG1249; EC 1.8.1.4): FVIR_RS02355 (WP_067498500.1, 475 aa)
Not found in this genome: GcvP1 (COG0403), GcvP2 (COG1003), GcvT (COG0404), GcvH (COG0509)

Pathway or system: Glycine cleavage.
